Pathway: Porphyrin metabolism - Sphingobacterium multivorum
KEGG pathway smui00860
Organism: Sphingobacterium multivorum (Prokaryotes > Bacteria > Bacteroidota > Sphingobacterium)
Projected from a reference pathway through KEGG orthologs, so not all of it need apply to this organism.
Class: Metabolism > Metabolism of cofactors and vitamins

[Heme biosynthesis, plants and bacteria, glutamate => heme (module M00121, complete in this genome)]
(1) L-Glutamate => L-Glutamyl-tRNA(Glu). tRNA(Glu) + L-Glutamate + ATP <=> L-Glutamyl-tRNA(Glu) + Diphosphate + AMP (R05578, EC 6.1.1.17). Catalysed by glutamyl-tRNA synthetase: I6J00_14840.
(2) L-Glutamyl-tRNA(Glu) => (S)-4-Amino-5-oxopentanoate. L-Glutamyl-tRNA(Glu) + NADPH + H+ <=> (S)-4-Amino-5-oxopentanoate + tRNA(Glu) + NADP+ (R04109, EC 1.2.1.70). Catalysed by glutamyl-tRNA reductase: hemA (I6J00_19885).
(3) (S)-4-Amino-5-oxopentanoate => 5-Aminolevulinate. 5-Aminolevulinate <=> (S)-4-Amino-5-oxopentanoate (R02272, EC 5.4.3.8). Catalysed by glutamate-1-semialdehyde 2,1-aminomutase: I6J00_00075, hemL (I6J00_19865).
(4) 5-Aminolevulinate => Porphobilinogen. 2 5-Aminolevulinate <=> Porphobilinogen + 2 H2O (R00036, EC 4.2.1.24). Catalysed by porphobilinogen synthase: hemB (I6J00_19875).
(5) Porphobilinogen => Hydroxymethylbilane. 4 Porphobilinogen + H2O <=> Hydroxymethylbilane + 4 Ammonia (R00084, EC 2.5.1.61). Catalysed by hydroxymethylbilane synthase: hemC (I6J00_19880).
(6) Hydroxymethylbilane => Uroporphyrinogen III. Hydroxymethylbilane <=> Uroporphyrinogen III + H2O (R03165, EC 4.2.1.75). Catalysed by uroporphyrinogen-III synthase: I6J00_14755.
(7) Uroporphyrinogen III => Coproporphyrinogen III. Uroporphyrinogen III <=> Coproporphyrinogen III + 4 CO2 (R03197, EC 4.1.1.37). Catalysed by uroporphyrinogen decarboxylase: I6J00_13140.
(8) Coproporphyrinogen III => Protoporphyrinogen IX. Coproporphyrinogen III + Oxygen <=> Protoporphyrinogen IX + 2 CO2 + 2 H2O (R03220, EC 1.3.3.3). Catalysed by coproporphyrinogen III oxidase: hemF (I6J00_02590). Alternatively: Coproporphyrinogen III + 2 S-Adenosyl-L-methionine <=> Protoporphyrinogen IX + 2 CO2 + 2 L-Methionine + 2 5'-Deoxyadenosine (R06895, EC 1.3.98.3). Catalysed by oxygen-independent coproporphyrinogen III oxidase: hemN (I6J00_24605).
(9) Protoporphyrinogen IX => Protoporphyrin. Protoporphyrinogen IX + 3 Acceptor <=> Protoporphyrin + 3 Reduced acceptor (R12605, EC 1.3.99.-). Catalysed by protoporphyrinogen IX oxidase: I6J00_13135.
(10) Protoporphyrin => Heme. Protoporphyrin + Fe2+ <=> Heme + 2 H+ (R00310, EC 4.98.1.1). Catalysed by protoporphyrin/coproporphyrin ferrochelatase: hemH (I6J00_15265).

[Siroheme biosynthesis, glutamyl-tRNA => siroheme (module M00846, partly present)]
(1) L-Glutamyl-tRNA(Glu) => (S)-4-Amino-5-oxopentanoate. Reaction R04109 (hemA), as in step 2 of module M00121.
(2) (S)-4-Amino-5-oxopentanoate => 5-Aminolevulinate. Reaction R02272 (I6J00_00075, hemL), as in step 3 of module M00121.
(3) 5-Aminolevulinate => Porphobilinogen. Reaction R00036 (hemB), as in step 4 of module M00121.
(4) Porphobilinogen => Hydroxymethylbilane. Reaction R00084 (hemC), as in step 5 of module M00121.
(5) Hydroxymethylbilane => Uroporphyrinogen III. Reaction R03165 (I6J00_14755), as in step 6 of module M00121.
(6) Uroporphyrinogen III => Precorrin 2. 2 S-Adenosyl-L-methionine + Uroporphyrinogen III <=> 2 S-Adenosyl-L-homocysteine + Precorrin 2 (R03194, EC 2.1.1.107). Catalysed by uroporphyrin-III C-methyltransferase: cobA (I6J00_03500), cobA (I6J00_23700).
(7) Precorrin 2 => Sirohydrochlorin. Precorrin 2 + NAD+ <=> Sirohydrochlorin + NADH + H+ (R03947, EC 1.3.1.76). Catalysed by precorrin-2 dehydrogenase: I6J00_03495.
(8) Sirohydrochlorin => Siroheme. Reaction R02864. No gene is listed for this step.

[Further reactions]
  Coproporphyrin III => Fe-coproporphyrin III. Fe-coproporphyrin III + 2 H+ <=> Coproporphyrin III + Fe2+ (R11329, EC 4.99.1.9). Catalysed by protoporphyrin/coproporphyrin ferrochelatase: hemH.
  Uroporphyrinogen I => Coproporphyrinogen I. Uroporphyrinogen I <=> Coproporphyrinogen I + 4 CO2 (R04972, EC 4.1.1.37). Catalysed by uroporphyrinogen decarboxylase: I6J00_13140.
  Protoporphyrin => Magnesium protoporphyrin. ATP + Protoporphyrin + Magnesium cation + H2O <=> ADP + Orthophosphate + Magnesium protoporphyrin + 2 H+ (R03877, EC 6.6.1.1). Catalysed by magnesium chelatase subunit I: I6J00_01015.
  Bilirubin beta-diglucuronide => D-Urobilinogen. Bilirubin beta-diglucuronide + 2 H2O + 3 Reduced acceptor <=> D-Urobilinogen + 2 D-Glucuronate + 3 Acceptor (R04979, EC 3.2.1.31). Catalysed by beta-glucuronidase: I6J00_23040.
  Heme => Heme O. Heme + H2O + trans,trans-Farnesyl diphosphate <=> Heme O + Diphosphate (R07411, EC 2.5.1.141). Catalysed by heme o synthase: cyoE (I6J00_20630).
  Heme O => Heme A. Heme O + H2O + 2 Acceptor <=> Heme A + 2 Reduced acceptor (R07412, EC 1.17.99.9). Catalysed by heme a synthase: I6J00_20625.

[Modules complete in this genome]
  Heme biosynthesis, plants and bacteria, glutamate => heme (M00121)
